Purine nucleoside salvage in Kushneria phosphatilytica

Class: Purine metabolism. Proteins placed by automatic annotation (unreviewed entries).

Member: S-methyl-5'-thioinosine phosphorylase (EC 2.4.2.44). Genes: FY550_07220 (A0A1S1NYU6)
  S-methyl-5'-thioinosine + phosphate = 5-(methylsulfanyl)-alpha-D-ribose 1-phosphate + hypoxanthine [RHEA:30643]
